# Cellular respiration > oxidative phosphorylation > NADH dehydrogenase complex > module N (electron input) > component NQO1

Organism: Ananas comosus
Source: MapMan bin assignment (PLAZA 5.0)

Genes assigned to this bin (1):
- LOC109708945 (NADH dehydrogenase [ubiquinone] flavoprotein 1, mitochondrial)

Identifier: 2.4.1.1.1
Parent bin: Cellular respiration > oxidative phosphorylation > NADH dehydrogenase complex > module N (electron input)
